# Biosynthesis of siderophore group nonribosomal peptides - Amycolatopsis coloradensis
KEGG pathway acor01053
Organism: Amycolatopsis coloradensis (Prokaryotes > Bacteria > Actinomycetota > Amycolatopsis)
Genes are placed on KEGG's reference pathway by orthology. The organism may not use every step.
Only part of this genome's gene assignments is listed here.
Class: Metabolism > Metabolism of terpenoids and polyketides

Reactions
- Chorismate <=> Isochorismate (R01717, EC 5.4.4.2). Catalysed by isochorismate synthase: LCL61_27020.
- (2S,3S)-2,3-Dihydro-2,3-dihydroxybenzoate => 2,3-Dihydroxybenzoate. (2S,3S)-2,3-Dihydro-2,3-dihydroxybenzoate + NAD+ <=> 2,3-Dihydroxybenzoate + NADH + H+ (R01505, EC 1.3.1.28). Catalysed by 2,3-dihydro-2,3-dihydroxybenzoate dehydrogenase: dhbA (LCL61_27025).
